phaeogem Fistulifera solaris: glycine betaine degradation I
Organism: Fistulifera solaris
5 reactions and 14 genes.

1. betaine-homocysteine S-methyltransferase
   L-homocysteine + glycine betaine → L-methionine + N,N-dimethylglycine  (cytosol)
   Genes: (FisN_23Hh172 and FisN_23Lh172) or (FisN_12Lh094)

2. glycine hydroxymethyltransferase
   L-serine + a tetrahydrofolate ⇌ glycine + a 5,10-methylenetetrahydrofolate + H2O  (cytosol)
   Genes: (FisN_31Hh050 and FisN_31Lh050) or (FisN_25Lh001 and FisN_25Hh001) or (FisN_5Lh467 and FisN_5Hh467) or (FisN_3Hh050 and FisN_20Hu015 and FisN_25Hh001 and FisN_25Lh001 and FisN_3Lh050)

3. RXN-15124
   2-aminoprop-2-enoate → 2-iminopropanoate  (cytosol)

4. RXN-15127
   2-iminopropanoate + H2O → pyruvate + ammonium  (cytosol)

5. sarcosine oxidase / L-pipecolate oxidase
   dioxygen + H2O + sarcosine → glycine + formaldehyde + hydrogen peroxide  (cytosol)
   Genes: (FisN_1Hh144) or (FisN_24Hu089)

Genes: FisN_23Hh172, FisN_23Lh172, FisN_12Lh094, FisN_31Hh050, FisN_31Lh050, FisN_25Lh001, FisN_25Hh001, FisN_5Lh467, FisN_5Hh467, FisN_3Hh050, FisN_20Hu015, FisN_3Lh050, FisN_1Hh144, FisN_24Hu089